# Amino acid metabolism > biosynthesis > aspartate family > aspartate-derived amino acids > homoserine kinase

Organism: Tripterygium wilfordii
Source: MapMan bin assignment (PLAZA 5.0)

Genes assigned to this bin (1):
- TWI75G1214

Identifier: 4.1.2.2.5
Parent bin: Amino acid metabolism > biosynthesis > aspartate family > aspartate-derived amino acids
